UDP-alpha-D-glucuronate biosynthesis in Palleronia abyssalis

Class: Nucleotide-sugar biosynthesis. Proteins placed by automatic annotation (unreviewed entries).

Sub-pathway: UDP-alpha-D-glucuronate from UDP-alpha-D-glucose
Step 1 of 1: UDP-glucose 6-dehydrogenase (EC 1.1.1.22). Genes: algD (PAA8504_01305, A0A2R8BTK0), rkpK_1 (PAA8504_01331, A0A2R8BTM1), rkpK_2 (PAA8504_03319, A0A2R8BZ81)
  UDP-alpha-D-glucose + 2 NAD(+) + H2O = UDP-alpha-D-glucuronate + 2 NADH + 3 H(+) [RHEA:23596]
